Organism: Actinomadura craniellae. Proteins placed by automatic annotation (unreviewed entries).

Sub-pathway: CO(2) and NH(3) from urea (urease route)
Step 1 of 1: urease (EC 3.5.1.5). Genes: ureA (DPM19_27555, A0A365GZ24), ureB (DPM19_27550, A0A365GZ27), ureC (DPM19_27545, A0A365H1M3)
  urea + 2 H2O + H(+) = hydrogencarbonate + 2 NH4(+) [RHEA:20557]

Pathway: urea degradation (nitrogen metabolism) in Actinomadura craniellae.
